Citrate cycle (TCA cycle) in Candida albicans (strain SC5314 / ATCC MYA-2876)
Subsystem of Path2Models BMID000000142047, a genome-scale metabolic model of Candida albicans (strain SC5314 / ATCC MYA-2876). It holds 26 reactions and 57 genes.
The model assigns no subsystems; reactions are grouped by the KEGG pathway of their KEGG reaction, so a group may be only a fragment of its pathway. Arrows are two-way because the pipeline did not curate directions.

1. oxalosuccinate carboxy-lyase (2-oxoglutarate-forming), EC 1.1.1.41, 1.1.1.42, 4.1.1.-
   H(+) + oxalatosuccinate(3-) <-> CO(2) + 2-oxoglutarate  (intracellular)
   Genes: CaO19_12678 or CaO19_3733 or CaO19_5211 or CaO19_12289 or CaO19_13213 or CaO19_4826 or CaO19_5791

2. R00621, EC 1.2.4.2
   2 H(+) + 2-oxoglutarate + Thiamine diphosphate <-> CO(2) + 3-Carboxy-1-hydroxypropyl-ThPP  (intracellular)
   Genes: CaO19_6165

3. R03316, EC 1.2.4.2
   [Dihydrolipoyllysine-residue succinyltransferase] S-succinyldihydrolipoyllysine + Thiamine diphosphate <-> 3-Carboxy-1-hydroxypropyl-ThPP + Enzyme N6-(lipoyl)lysine  (intracellular)
   Genes: CaO19_6165

4. R03270, EC 1.2.4.1
   H(+) + [Dihydrolipoyllysine-residue acetyltransferase] S-acetyldihydrolipoyllysine + Thiamine diphosphate <-> 2-Hydroxyethyl-ThPP + Enzyme N6-(lipoyl)lysine  (intracellular)
   Genes: CaO19_10609 or CaO19_12753 or CaO19_3097 or CaO19_5294 or CaO19_10395 or CaO19_13546 or CaO19_13914 or CaO19_2877 or CaO19_6127 or CaO19_6561

5. pyruvate:thiamin diphosphate acetaldehydetransferase (decarboxylating), EC 1.2.4.1, 2.2.1.6, 4.1.1.1
   H(+) + H(+) + pyruvate + Thiamine diphosphate <-> CO(2) + 2-Hydroxyethyl-ThPP  (intracellular)
   Genes: CaO19_10395 or CaO19_2877 or CaO19_10609 or CaO19_12753 or CaO19_3097 or CaO19_5294 or CaO19_12119 or CaO19_1613 or CaO19_4650 or CaO19_13546 or CaO19_13914 or CaO19_6127 or CaO19_6561

6. ATP:oxaloacetate carboxy-lyase (transphosphorylating;phosphoenolpyruvate-forming), EC 4.1.1.49
   CO(2) + ADP + phosphoenolpyruvate <-> ATP + oxaloacetate  (intracellular)
   Genes: CaO19_7514

7. acetyl-CoA:oxaloacetate C-acetyltransferase (thioester-hydrolysing), EC 2.3.3.1, 2.3.3.3, 4.1.3.7
   H2O + acetyl-CoA(4-) + oxaloacetate <-> H(+) + CoA + citrate  (intracellular)
   Genes: CaO19_11871 or CaO19_4393

8. citrate hydro-lyase (cis-aconitate-forming), EC 4.2.1.3, 4.2.1.4
   H2O + cis-aconitate(3-) <-> citrate  (intracellular)
   Genes: CaO19_13742 or CaO19_13953 or CaO19_6385 or CaO19_6632

9. acetyl-CoA:oxaloacetate C-acetyltransferase [(pro-S)-carboxymethyl-forming, ADP-phosphorylating], EC 2.3.3.8, 4.1.3.6
   CoA + citrate + ATP <-> acetyl-CoA(4-) + oxaloacetate + ADP + phosphate  (intracellular)
   Genes: CaO19_11871 or CaO19_4393

10. acetyl-CoA:enzyme N6-(dihydrolipoyl)lysine S-acetyltransferase, EC 2.3.1.12
   dihydrolipoylprotein + acetyl-CoA(4-) <-> CoA + [Dihydrolipoyllysine-residue acetyltransferase] S-acetyldihydrolipoyllysine  (intracellular)
   Genes: CaO19_13914 or CaO19_6561 or CaO19_10395 or CaO19_10609 or CaO19_12753 or CaO19_13546 or CaO19_2877 or CaO19_3097 or CaO19_5294 or CaO19_6127

11. pyruvate:ferredoxin 2-oxidoreductase (CoA-acetylating), EC 1.2.7.-, 1.2.7.1
   H(+) + CO(2) + reduced ferredoxin + acetyl-CoA(4-) <-> CoA + oxidized ferredoxin + pyruvate  (intracellular)
   Genes: CaO19_10609 or CaO19_12753 or CaO19_13546 or CaO19_13914 or CaO19_3097 or CaO19_5294 or CaO19_6127 or CaO19_6561

12. 2-oxoglutarate:ferredoxin oxidoreductase (decarboxylating), EC 1.2.7.3
   2 H(+) + CO(2) + 2 reduced ferredoxin + succinyl-CoA(5-) <-> CoA + 2 oxidized ferredoxin + 2-oxoglutarate  (intracellular)
   Genes: CaO19_13545 or CaO19_13546 or CaO19_6126 or CaO19_6127 or CaO19_6165

13. Isocitrate:NAD+ oxidoreductase (decarboxylating), EC 1.1.1.286, 1.1.1.41
   NAD(+) + isocitrate(3-) <-> NADH(2-) + CO(2) + 2-oxoglutarate  (intracellular)
   Genes: CaO19_12289 or CaO19_13213 or CaO19_4826 or CaO19_5791 or CaO19_12678 or CaO19_3733 or CaO19_5211

14. GTP:oxaloacetate carboxy-lyase (adding GTP;phosphoenolpyruvate-forming), EC 4.1.1.32
   H(+) + oxaloacetate + GTP <-> CO(2) + GDP(2-) + phosphoenolpyruvate  (intracellular)
   Genes: CaO19_7514

15. ITP:oxaloacetate carboxy-lyase (adding ITP; phosphoenolpyruvate-forming), EC 4.1.1.32, 4.1.1.49
   H(+) + CO(2) + phosphoenolpyruvate + IDP <-> ITP(3-) + oxaloacetate  (intracellular)
   Genes: CaO19_7514

16. Succinate:CoA ligase (IDP-forming), EC 6.2.1.4
   H(+) + phosphate + IDP + succinyl-CoA(5-) <-> CoA + succinate(2-) + ITP(3-)  (intracellular)
   Genes: CaO19_10866 or CaO19_3358 or CaO19_710 or CaO19_8329

17. Succinate:CoA ligase (ADP-forming), EC 6.2.1.4, 6.2.1.5
   ADP + phosphate + succinyl-CoA(5-) <-> CoA + succinate(2-) + ATP  (intracellular)
   Genes: CaO19_10866 or CaO19_3358 or CaO19_710 or CaO19_8329

18. Succinate:CoA ligase (GDP-forming), EC 6.2.1.4
   H(+) + CoA + succinate(2-) + GTP <-> GDP(2-) + phosphate + succinyl-CoA(5-)  (intracellular)
   Genes: CaO19_10866 or CaO19_3358 or CaO19_710 or CaO19_8329

19. succinyl-CoA:enzyme N6-(dihydrolipoyl)lysine S-succinyltransferase, EC 2.3.1.61
   dihydrolipoylprotein + succinyl-CoA(5-) <-> CoA + [Dihydrolipoyllysine-residue succinyltransferase] S-succinyldihydrolipoyllysine  (intracellular)
   Genes: CaO19_13545 or CaO19_6126 or CaO19_13546 or CaO19_6127 or CaO19_6165

20. Succinate:ubiquinone oxidoreductase, EC 1.3.5.1
   succinate(2-) + Ubiquinone <-> Ubiquinol + fumarate(2-)  (intracellular)
   Genes: CaO19_10389 or CaO19_11505 or CaO19_11949 or CaO19_1480 or CaO19_2871 or CaO19_4022 or CaO19_440 or CaO19_4468 or CaO19_637 or CaO19_8070 or CaO19_8251 or CaO19_9055

21. (S)-malate hydro-lyase (fumarate-forming), EC 4.2.1.2
   H2O + fumarate(2-) <-> (S)-malate  (intracellular)
   Genes: CaO19_14016 or CaO19_543 or CaO19_6724 or CaO19_8178

22. (S)-malate:NAD+ oxidoreductase, EC 1.1.1.299, 1.1.1.37, 1.1.1.38
   H(+) + NADH(2-) + oxaloacetate <-> NAD(+) + (S)-malate  (intracellular)
   Genes: CaO19_12072 or CaO19_12783 or CaO19_4602 or CaO19_5323 or CaO19_7481

23. enzyme N6-(dihydrolipoyl)lysine:NAD+ oxidoreductase, EC 1.8.1.4
   H(+) + NADH(2-) + Enzyme N6-(lipoyl)lysine <-> dihydrolipoylprotein + NAD(+)  (intracellular)
   Genes: CaO19_13546 or CaO19_6127 or CaO19_13545 or CaO19_6126 or CaO19_6165 or CaO19_10395 or CaO19_10609 or CaO19_12753 or CaO19_13914 or CaO19_2877 or CaO19_3097 or CaO19_5294 or CaO19_6561

24. Pyruvate:carbon-dioxide ligase (ADP-forming), EC 6.4.1.1
   pyruvate + ATP + bicarbonate <-> H(+) + oxaloacetate + ADP + phosphate  (intracellular)
   Genes: CaO19_789 or CaO19_8408

25. Isocitrate:NADP+ oxidoreductase, EC 1.1.1.42
   H(+) + oxalatosuccinate(3-) + NADPH <-> NADP(+) + isocitrate(3-)  (intracellular)
   Genes: CaO19_12678 or CaO19_3733 or CaO19_5211 or CaO19_12289 or CaO19_13213 or CaO19_4826 or CaO19_5791

26. isocitrate hydro-lyase (cis-aconitate-forming), EC 4.2.1.3
   H2O + cis-aconitate(3-) <-> isocitrate(3-)  (intracellular)
   Genes: CaO19_13742 or CaO19_13953 or CaO19_6385 or CaO19_6632